DTTP biosynthesis in Nocardioides agri

Class: Pyrimidine metabolism. Proteins placed by automatic annotation (unreviewed entries).

Member: thymidylate synthase (EC 2.1.1.45). Genes: thyA (GON03_02495, A0A6L6XMS0)
  dUMP + (6R)-5,10-methylene-5,6,7,8-tetrahydrofolate = 7,8-dihydrofolate + dTMP [RHEA:12104]
